GDP-alpha-D-mannose biosynthesis in Leishmania mexicana

Class: Nucleotide-sugar biosynthesis. Proteins placed by automatic annotation (unreviewed entries).

Sub-pathway: alpha-D-mannose 1-phosphate from D-fructose 6-phosphate
Step 1 of 2: mannose-6-phosphate isomerase (EC 5.3.1.8). Genes: MPI (A7UFK2), pmi (Q9GRS9), mpi (A0A5A4RG62)
  D-mannose 6-phosphate = D-fructose 6-phosphate [RHEA:12356]

Not placed at a step:
Other members. Genes: exgmp (Q9BLW4)
